Organism: Streptomyces rubellomurinus. Proteins placed by automatic annotation (unreviewed entries).

Member: trehalose-phosphatase (EC 3.1.3.12). Genes: VM95_02565 (A0A0F2TMA5)
  alpha,alpha-trehalose 6-phosphate + H2O = alpha,alpha-trehalose + phosphate [RHEA:23420]
Other members. Genes: VM95_27840 (A0A0F2TAK0)

Pathway: trehalose biosynthesis (glycan biosynthesis) in Streptomyces rubellomurinus.
